Pathway: Nitrogen metabolism - Verticillium alfalfae
KEGG pathway val00910
Organism: Verticillium alfalfae (Eukaryotes > Fungi > Ascomycetes > Sordariomycetes)
The steps and any description are KEGG's general ones. This genome's genes are matched to them by orthology.
Class: Metabolism > Energy metabolism

The biological process of the nitrogen cycle is a complex interplay among many microorganisms catalyzing different reactions, where nitrogen is found in various oxidation states ranging from +5 in nitrate to -3 in ammonia. The core nitrogen cycle involves four reduction pathways and two oxidation pathways. Nitrogen fixation is the process of reducing atmospheric molecular nitrogen to ammonia, a biologically useful reduced form incorporated into amino acids and other vital compounds. The ability of fixing atmospheric nitrogen by the nitrogenase enzyme complex is present in restricted prokaryotes (diazotrophs). The other reduction pathways are assimilatory nitrate reduction and dissimilatory nitrate reduction both for conversion to ammonia, and denitrification. Denitrification is a respiration in which nitrate or nitrite is reduced as a terminal electron acceptor under low oxygen or anoxic conditions, producing gaseous nitrogen compounds (N2, NO and N2O) to the atmosphere. The two oxidation pathways are nitrification and anaerobic ammonium oxidation (anammox). Nitrification is the oxidation of ammonia (NH3) with oxygen into nitrite followed by the oxidation of nitrite into nitrate. The first step is performed by ammonia-oxidizing microorganisms (e.g., Nitrosomonas and Nitrosococcus) and the second step by nitrite-oxidizing microorganisms (e.g., Nitrobacter). Anammox is a biochemical process of oxidizing ammonium (NH4+) into dinitrogen gas (N2) using nitrite as an electron acceptor. It occurs in the anammoxosome, a membrane bound compartment inside the cytoplasm, of anammox bacteria (e.g., Planctomycetes).

Assimilatory nitrate reduction, nitrate => ammonia (module M00531, complete in this genome)
(1) Nitrate => Nitrite. Nitrite + NAD+ + H2O <=> Nitrate + NADH + H+ (R00794, EC 1.7.1.1, 1.7.1.2). Catalysed by nitrate reductase (NAD(P)H): VDBG_00766, VDBG_06582. Alternatively: Nitrite + NADP+ + H2O <=> Nitrate + NADPH + H+ (R00796, EC 1.7.1.2, 1.7.1.3). Catalysed by nitrate reductase (NAD(P)H): VDBG_00766, VDBG_06582.
(2) Nitrite => Ammonia. Ammonia + 3 NAD+ + 2 H2O <=> Nitrite + 3 NADH + 3 H+ (R00787, EC 1.7.1.4). Catalysed by nitrite reductase (NAD(P)H): VDBG_08065. Alternatively: Ammonia + 3 NADP+ + 2 H2O <=> Nitrite + 3 NADPH + 3 H+ (R00789, EC 1.7.1.4). Catalysed by nitrite reductase (NAD(P)H): VDBG_08065.

Further reactions
- Ammonia => L-Glutamine. ATP + L-Glutamate + Ammonia <=> ADP + Orthophosphate + L-Glutamine (R00253, EC 6.3.1.2). Catalysed by glutamine synthetase: VDBG_00480, VDBG_02296, VDBG_06822.
- L-Glutamate <=> Ammonia. L-Glutamate + NAD+ + H2O <=> 2-Oxoglutarate + Ammonia + NADH + H+ (R00243, EC 1.4.1.2). Catalysed by glutamate dehydrogenase: VDBG_06650.
- CO2 => HCO3-. HCO3- + H+ <=> CO2 + H2O (R10092, EC 4.2.1.1). Catalysed by carbonic anhydrase: VDBG_02912, VDBG_09314; carbonic anhydrase: VDBG_09264.
- HCO3- + Cyanate => Carbamate. Cyanate + H+ + HCO3- <=> CO2 + Carbamate (R03546, EC 4.2.1.104). Catalysed by cyanate lyase: VDBG_00024.
- 2-Nitropropane => Nitrite. Ethylnitronate + Oxygen + Reduced FMN <=> Acetaldehyde + Nitrite + FMN + H2O (R00025, EC 1.13.12.16). Catalysed by nitronate monooxygenase: VDBG_09141.
- Formamide => Ammonia + Formate. Formamide + H2O <=> Formate + Ammonia (R00524, EC 3.5.1.49). Catalysed by formamidase: VDBG_07449.
- Nitrile => Ammonia. Nitrile + 2 H2O <=> Carboxylate + Ammonia (R00540, EC 3.5.5.1). Catalysed by nitrilase: VDBG_05754, VDBG_08308.

Compounds on the reference map, across all species
Oxygen; CO2; Ammonia; L-Glutamate; Formate; L-Glutamine; Nitrite; Carbamoyl phosphate; Hydroxylamine; Nitrate; HCO3-; Formamide; Nitric oxide; Nitrogen; Nitrile; Nitrous oxide; Cyanate; Carbamate; Hydrazine; Nitroalkane

Modules complete in this genome
- Assimilatory nitrate reduction, nitrate => ammonia (M00531)

Related pathways
- Arginine biosynthesis; Alanine, aspartate and glutamate metabolism; Cyanoamino acid metabolism; Glyoxylate and dicarboxylate metabolism; Methane metabolism
